Ubiquinone biosynthesis in Parasphingorhabdus marina DSM 22363

Class: Cofactor biosynthesis. Proteins placed by automatic annotation (unreviewed entries).

Member: 4-hydroxybenzoate polyprenyltransferase (EC 2.5.1.39). Genes: ubiA (SAMN02745824_3255, A0A1N6HF61)
  all-trans-octaprenyl diphosphate + 4-hydroxybenzoate = 4-hydroxy-3-(all-trans-octaprenyl)benzoate + diphosphate [RHEA:27782]
Member: 2-methoxy-6-polyprenyl-1,4-benzoquinol methylase (EC 2.1.1.201); demethylmenaquinone methyltransferase (EC 2.1.1.163). Genes: ubiE (SAMN02745824_0239, A0A1N6CMJ1)
  a 2-methoxy-6-(all-trans-polyprenyl)benzene-1,4-diol + S-adenosyl-L-methionine = a 5-methoxy-2-methyl-3-(all-trans-polyprenyl)benzene-1,4-diol + S-adenosyl-L-homocysteine + H(+) [RHEA:28286]
  a 2-demethylmenaquinol + S-adenosyl-L-methionine = a menaquinol + S-adenosyl-L-homocysteine + H(+) [RHEA:42640]
Member: 3-demethylubiquinol 3-O-methyltransferase (EC 2.1.1.64); 2-polyprenyl-6-hydroxyphenol methylase (EC 2.1.1.222). Genes: ubiG (SAMN02745824_0456, A0A1N6CMT8)
  a 3-demethylubiquinol + S-adenosyl-L-methionine = a ubiquinol + S-adenosyl-L-homocysteine + H(+) [RHEA:44380]
  a 3-(all-trans-polyprenyl)benzene-1,2-diol + S-adenosyl-L-methionine = a 2-methoxy-6-(all-trans-polyprenyl)phenol + S-adenosyl-L-homocysteine + H(+) [RHEA:31411]
Member: 3-demethoxyubiquinol 3-hydroxylase (EC 1.14.99.60). Genes: coq7 (SAMN02745824_0463, A0A1N6CNB3)
  a 5-methoxy-2-methyl-3-(all-trans-polyprenyl)benzene-1,4-diol + AH2 + O2 = a 3-demethylubiquinol + A + H2O [RHEA:50908]
Other members. Genes: SAMN02745824_0240 (A0A1N6CMI4), SAMN02745824_3162 (A0A1N6H6Z8)
